Organism: Triticum dicoccoides
Source: MapMan bin assignment (PLAZA 5.0)

1-deoxy-d-xylulose import (2):
LOC119353619, LOC119362785

1-deoxy-D-xylulose synthase (6):
TRIDC2AG081400, LOC119278964, TRIDC1AG056460, LOC119361564, TRIDC1BG064950, LOC119343267

1-deoxy-D-xylulose reductase (3):
LOC119331262, LOC119266567, TRIDC4AG064240

4-diphosphocytidyl-2-C-methyl-D-erythritol synthase (2):
TRIDC3AG057520 TRIDC3BG064520

4-diphosphocytidyl-2-C-methyl-D-erythritol kinase (2):
LOC119269297, LOC119277296

2-C-methyl-D-erythritol 2,4-cyclodiphosphate synthase (2):
TRIDC6AG039810 TRIDC6BG046660

4-hydroxy-3-methylbut-2-enyl diphosphate synthase (2):
LOC119317038, LOC119325939

4-hydroxy-3-methylbut-2-enyl diphosphate reductase (2):
- LOC119294962 (4-hydroxy-3-methylbut-2-enyl diphosphate reductase, chloroplastic)
- TRIDC4AG039430

MapMan bin: Secondary metabolism > terpenoids > methylerythritol phosphate (MEP) pathway
Identifier: 9.1.2
Parent bin: Secondary metabolism > terpenoids
Child terms with annotated genes: Secondary metabolism > terpenoids > methylerythritol phosphate (MEP) pathway > 1-deoxy-d-xylulose 5-phosphate import (2); Secondary metabolism > terpenoids > methylerythritol phosphate (MEP) pathway > 1-deoxy-D-xylulose 5-phosphate synthase (DXS) (6); Secondary metabolism > terpenoids > methylerythritol phosphate (MEP) pathway > 1-deoxy-D-xylulose 5-phosphate reductase (DXR) (3); Secondary metabolism > terpenoids > methylerythritol phosphate (MEP) pathway > 4-diphosphocytidyl-2-C-methyl-D-erythritol synthase (2); Secondary metabolism > terpenoids > methylerythritol phosphate (MEP) pathway > 4-diphosphocytidyl-2-C-methyl-D-erythritol kinase (2); Secondary metabolism > terpenoids > methylerythritol phosphate (MEP) pathway > 2-C-methyl-D-erythritol 2,4-cyclodiphosphate synthase (2); Secondary metabolism > terpenoids > methylerythritol phosphate (MEP) pathway > 4-hydroxy-3-methylbut-2-enyl diphosphate synthase (2); Secondary metabolism > terpenoids > methylerythritol phosphate (MEP) pathway > 4-hydroxy-3-methylbut-2-enyl diphosphate reductase (2)
